Arsenic uptake and detoxification

Organism: Phyllostachys edulis
Source: Plant Reactome R-PED-9618218; GO: arsenate ion transmembrane transport (GO:1901684)

Inferred computationally, by protein orthology, from the curated rice pathway; names of forms and residue numbers follow that pathway's proteins.

Parent pathway: Response to heavy metals

Steps (the source gives no order; links and order are inferred where one step's product is used by another), forming a cycle whose starting point here is arbitrary:

Step 1: Arsenite export Lsi2
Equation: arsenite(3-) [cytosol] → arsenite(3-) [extracellular region]
Catalysed by: Homologues of Lsi2 [plasma membrane], arsenite transmembrane transporter activity
Where:
  Homologues of Lsi2 = any of PH01001306G0400, PH01000157G0210, PH01000021G0800, PH01000010G2350, PH01000140G1120
Followed by: step 2, step 3

Step 2: Arsenite import by aquaporins
Equation: arsenite(3-) [extracellular region] → arsenite(3-) [cytosol]
Catalysed by: Aquaporins [plasma membrane], arsenite transmembrane transporter activity
Where:
  Aquaporins = any of Homologues of Lsi1, PH01001509G0200, Homologues of NIP3;2
  Homologues of Lsi1 = any of PH01000253G1030, PH01000135G1100, PH01002816G0020, PH01001769G0230, PH01000065G1650
  Homologues of NIP3;2 = any of PH01000450G0080, PH01000332G0830, PH01000272G0290, PH01001060G0550, PH01000001G4670, PH01031653G0010, PH01000000G6020, PH01000788G0340, PH01002412G0140, PH01003141G0240
Followed by: step 1

Step 3: Arsenite import by NRAMP1
Equation: arsenite(3-) [extracellular region] → arsenite(3-) [cytosol]
Catalysed by: Homologues of NRAMP1 [plasma membrane], arsenite transmembrane transporter activity
Where:
  Homologues of NRAMP1 = any of PH01006209G0030, PH01002917G0120, PH01000483G0770
Followed by: step 1

Step 4: Arsenate import by PT8
Equation: arsenate [extracellular region] → arsenate [cytosol]
Catalysed by: Homologues of PT8 [plasma membrane], arsenate ion transmembrane transporter activity
Where:
  arsenate = arsenic acid
  Homologues of PT8 = any of PH01000535G0090, PH01002404G0320, PH01000687G0020, PH01000979G0230, PH01002826G0040, PH01000550G0740, PH01000550G0480, PH01000550G0160

Step 5: Arsenate import by PT1
Equation: arsenate [extracellular region] → arsenate [cytosol]
Catalysed by: Homologues of PT8 [plasma membrane], arsenate ion transmembrane transporter activity

Step 6: DMAA import
Equation: DMAA [extracellular region] → DMAA [cytosol]
Catalysed by: Homologues of Lsi1 [plasma membrane], obsolete inorganic molecular entity transmembrane transporter activity
Where:
  DMAA = dimethylarsinic acid

Step 7: MMAA import
Equation: MMAA [extracellular region] → MMAA [cytosol]
Where:
  MMAA = methylarsonic acid

Step 8: Arsenate import by PT4
Equation: arsenate [extracellular region] → arsenate [cytosol]
Catalysed by: Homologues of PT8 [plasma membrane], arsenate ion transmembrane transporter activity

Participating genes (32): PH01000000G6020, PH01000001G4670, PH01000010G2350, PH01000021G0800, PH01000065G1650, PH01000135G1100, PH01000140G1120, PH01000157G0210, PH01000253G1030, PH01000272G0290, PH01000332G0830, PH01000450G0080, PH01000483G0770, PH01000535G0090, PH01000550G0160, PH01000550G0480, PH01000550G0740, PH01000687G0020, PH01000788G0340, PH01000979G0230, PH01001060G0550, PH01001306G0400, PH01001509G0200, PH01001769G0230, PH01002404G0320, PH01002412G0140, PH01002816G0020, PH01002826G0040, PH01002917G0120, PH01003141G0240, PH01006209G0030, PH01031653G0010